Tricarboxylic acid cycle in Blastochloris viridis

Class: Carbohydrate metabolism. Proteins placed by automatic annotation (unreviewed entries).

Sub-pathway: isocitrate from oxaloacetate
Step 1 of 2: citrate synthase (unknown stereospecificity) (EC 2.3.3.16); citrate (Si)-synthase (EC 2.3.3.1). Genes: aarA (BVIRIDIS_18690, A0A0H5BPU6)
  oxaloacetate + acetyl-CoA + H2O = citrate + CoA + H(+) [RHEA:16845]
Step 1 of 2: citrate synthase (unknown stereospecificity) (EC 2.3.3.16); citrate (Si)-synthase (EC 2.3.3.1); 2-methylcitrate synthase (EC 2.3.3.5). Genes: prpC (BVIRIDIS_15480, A0A0H5BDA5)
  oxaloacetate + acetyl-CoA + H2O = citrate + CoA + H(+) [RHEA:16845]
  propanoyl-CoA + oxaloacetate + H2O = (2S,3S)-2-methylcitrate + CoA + H(+) [RHEA:23780]
Step 2 of 2: aconitate hydratase (EC 4.2.1.3); 2-methylisocitrate dehydratase (EC 4.2.1.99). Genes: acnA (BVIRIDIS_27720, A0A0H5B9N7)
  citrate = D-threo-isocitrate [RHEA:10336]
  (2S,3R)-3-hydroxybutane-1,2,3-tricarboxylate = 2-methyl-cis-aconitate + H2O [RHEA:17941]

Sub-pathway: succinate from succinyl-CoA (ligase route)
Step 1 of 1: succinate--CoA ligase (ADP-forming) (EC 6.2.1.5); succinate--CoA ligase (GDP-forming) (EC 6.2.1.4). Genes: sucD_1 (BVIRIDIS_20900, A0A0H5BPP5)
  succinate + ATP + CoA = succinyl-CoA + ADP + phosphate [RHEA:17661]
  GTP + succinate + CoA = succinyl-CoA + GDP + phosphate [RHEA:22120]
Step 1 of 1: succinate--CoA ligase (ADP-forming) (EC 6.2.1.5); succinate--CoA ligase (GDP-forming) (EC 6.2.1.4); malate--CoA ligase (EC 6.2.1.9). Genes: sucC (BVIRIDIS_20910, A0A0H5BBM1)
  succinate + ATP + CoA = succinyl-CoA + ADP + phosphate [RHEA:17661]
  GTP + succinate + CoA = succinyl-CoA + GDP + phosphate [RHEA:22120]
  (S)-malate + ATP + CoA = (S)-malyl-CoA + ADP + phosphate [RHEA:26193]

Sub-pathway: fumarate from succinate (eukaryal route)
Step 1 of 1: succinate dehydrogenase (EC 1.3.5.1). Genes: frdB (BVIRIDIS_24060, A0A0H5BAN4), sdhA (BVIRIDIS_21000, A0A0H5BPP3), sdhB (BVIRIDIS_20980, A0A0P0ITD3)
  a quinone + succinate = fumarate + a quinol [RHEA:40523]

Sub-pathway: (S)-malate from fumarate
Step 1 of 1: fumarate hydratase (EC 4.2.1.2). Genes: fumC (BVIRIDIS_23570, A0A0H5BAT3)
  (S)-malate = fumarate + H2O [RHEA:12460]

Not placed at a step:
Other members. Genes: BVIRIDIS_21010 (A0A0H5BBL2)
